One subsystem of KBase model GCF_000144915.1, a genome-scale metabolic model of Acidilobus saccharovorans 345-15: 6 reactions and 4 genes.
The model file names no subsystems; reactions are grouped by the subsystem or pathway that their identifiers have in BiGG, VMH, KEGG or MetaCyc, so a group may be only a fragment of its pathway.

1. (R)-Glycerate:NAD+ oxidoreductase, EC 1.1.1.60
   NAD + Glycerate <=> NADH + H+ + Tartronate semialdehyde  (cytosol)
   Genes: ASAC_RS05255

2. (R)-Glycerate:NADP+ oxidoreductase, EC 1.1.1.60
   NADP + Glycerate <=> NADPH + H+ + Tartronate semialdehyde  (cytosol)
   Genes: ASAC_RS05255

3. glyoxylate carboxy-lyase (dimerizing; tartronate-semialdehyde-forming), EC 4.1.1.47
   CO2 + Tartronate semialdehyde => 2 Glyoxalate + H+  (cytosol)

4. (R,R)-tartrate hydro-lyase (oxaloacetate-forming), EC 4.2.1.32
   Tartrate => H2O + Oxaloacetate  (cytosol)
   Genes: ASAC_RS06480 or ASAC_RS06475

5. Glycolate:oxygen 2-oxidoreductase, EC 1.1.3.15
   O2 + Glycolate => H2O2 + Glyoxalate  (cytosol)
   Genes: ASAC_RS06785

6. glycine synthase, EC 1.4.4.2, 1.8.1.4, 2.1.2.10
   NADH + CO2 + NH3 + 5-10-Methylenetetrahydrofolate => NAD + Glycine + Tetrahydrofolate  (cytosol)

Genes: ASAC_RS05255, ASAC_RS06480, ASAC_RS06475, ASAC_RS06785

Subsystem: Glyoxylate and dicarboxylate metabolism